AGORA2 Roseomonas mucosa ATCC BAA 692: Ascorbate and aldarate metabolism
Organism: Roseomonas mucosa ATCC BAA 692
6 reactions and 9 genes.

- L-Arabinonate ⇌ 2-Dehydro-3-deoxy-L-pentonate + Water in the cytosol. L-Arabinonate hydro-lyase (EC 4.2.1.25), encoded by g.242544.CDS.3664.
- 2-Dehydro-3-deoxy-L-pentonate → 2,5-Dioxopentanoate + Water in the cytosol. 2-Dehydro-3-deoxy-L-arabinonate hydro-lyase (EC 4.2.1.43), encoded by g.242544.CDS.3823 or (g.242544.CDS.3790 or g.242544.CDS.3889).
- D-Galactarate → 5-Dehydro-4-deoxy-D-glucarate + Water in the cytosol. galactarate dehydratase (EC 4.2.1.42), encoded by g.242544.CDS.17 or g.242544.CDS.2514 or g.242544.CDS.2524.
- 5-Dehydro-4-deoxy-D-glucarate + proton → 2,5-Dioxopentanoate + Carbon dioxide + Water in the cytosol. 5-Dehydro-4-deoxy-D-glucarate hydro-lyase (decarboxylating), irreversible, encoded by g.242544.CDS.2950.
- 5-Dehydro-4-deoxy-D-glucarate → 2-Hydroxy-3-oxopropanoate + Pyruvate in the cytosol. 5-dehydro-4-deoxyglucarate aldolase (EC 4.1.2.20), encoded by g.242544.CDS.2980.
- 2-Hydroxy-3-oxopropanoate + Pyruvate ⇌ 2-Dehydro-3-deoxy-D-glucarate in the cytosol. 2-dehydro-3-deoxyglucarate aldolase (EC 4.1.2.20), encoded by g.242544.CDS.2980.

Genes: g.242544.CDS.3823, g.242544.CDS.3790, g.242544.CDS.3889, g.242544.CDS.2980, g.242544.CDS.3664, g.242544.CDS.2950, g.242544.CDS.17, g.242544.CDS.2514, g.242544.CDS.2524